A KEGG organism pathway
Organism: Pseudomonas hamedanensis (Prokaryotes > Bacteria > other Gammaproteobacteria > Pseudomonas)
Derived from the reference map by orthology, which does not show that the pathway is active here.
Only part of this genome's gene assignments is listed here.

[Reactions]
L-Tyrosine <=> 3-(4-Hydroxyphenyl)pyruvate. L-Tyrosine + 2-Oxoglutarate <=> 3-(4-Hydroxyphenyl)pyruvate + L-Glutamate (R00734, EC 2.6.1.1, 2.6.1.57, 2.6.1.9). Catalysed by aspartate aminotransferase: HU739_010115; histidinol-phosphate aminotransferase: hisC (HU739_013130), hisC (HU739_020980); aromatic-amino-acid transaminase: HU739_008205.
Prephenate => 3-(4-Hydroxyphenyl)pyruvate. Prephenate + NAD+ <=> 3-(4-Hydroxyphenyl)pyruvate + CO2 + NADH + H+ (R01728, EC 1.3.1.12). Catalysed by cyclohexadieny/prephenate dehydrogenase / 3-phosphoshikimate 1-carboxyvinyltransferase: HU739_020975.

Name of this pathway: Novobiocin biosynthesis - Pseudomonas hamedanensis
KEGG pathway phv00401
Class: Metabolism > Biosynthesis of other secondary metabolites
